UDP-alpha-D-glucuronate biosynthesis in Gossypium hirsutum

Class: Nucleotide-sugar biosynthesis. Proteins placed by automatic annotation (unreviewed entries).

Sub-pathway: UDP-alpha-D-glucuronate from UDP-alpha-D-glucose
Step 1 of 1: UDP-glucose 6-dehydrogenase (EC 1.1.1.22). Genes: D2D2Z2, UGD2 (D2WK24), UGD3 (D2WK25), UGD4 (D2WK26), UGD5 (D2WK27), LOC107893665 (A0A1U8ID26), LOC107910136 (A0A1U8JSZ0), LOC107918803 (A0A1U8KSB5), LOC107923962 (A0A1U8L946), LOC107924458 (A0A1U8LB90), LOC107943824 (A0A1U8N5N6), LOC107947049 (A0A1U8NDL4), LOC107953472 (A0A1U8P243), A0A2H1YP12
  UDP-alpha-D-glucose + 2 NAD(+) + H2O = UDP-alpha-D-glucuronate + 2 NADH + 3 H(+) [RHEA:23596]

Not placed at a step:
Other members. Genes: A0A2D1CM17, LOC107920024 (A0ABM2Z975), LOC107946386 (A0ABM3B644)
